Path2Models BMID000000141997: Sulfur metabolism
Organism: Cryptococcus neoformans var. neoformans serotype D (strain B-3501A)
11 reactions and 8 genes.
The model assigns no subsystems; reactions are grouped by the KEGG pathway of their KEGG reaction, so a group may be only a fragment of its pathway. Arrows are two-way because the pipeline did not curate directions.

1. O3-acetyl-L-serine:hydrogen-sulfide 2-amino-2-carboxyethyltransferase, EC 2.5.1.47, 2.5.1.49, 2.5.1.65, 4.2.99.8
   acetate + L-cysteine zwitterion ⇌ O-acetyl-L-serine zwitterion + hydrogen sulfide  (intracellular)
   Genes: CNBI0940 or CNBL2560

2. O4-succinyl-L-homoserine:hydrogen sulfide S-(3-amino-3-carboxypropyl)transferase, EC 2.5.1.-, 2.5.1.48, 4.2.99.9
   O-succinyl-L-homoserinate(1-) + hydrogen sulfide ⇌ homocysteine zwitterion + succinate(2-)  (intracellular)
   Genes: CNBC6060

3. hydrogen-sulfide:NADP+ oxidoreductase, EC 1.8.1.2, 1.8.2.2
   3 H2O + 3 NADP(+) + hydrogen sulfide ⇌ 3 H(+) + 3 NADPH + HSO(3)(-)  (intracellular)
   Genes: CNBG0740 or CNBI1330

4. adenosine 3',5'-bisphosphate,sulfite:oxidized-thioredoxin oxidoreductase (3'-phosphoadenosine-5'-phosphosulfate -forming), EC 1.8.4.8
   H(+) + thioredoxin disulfide + adenosine 3',5'-bisphosphate + HSO(3)(-) ⇌ thioredoxin + 3'-phosphoadenosine-5'-phosphosulfate  (intracellular)
   Genes: CNBB1870

5. 3'-Phospho-5'-adenylyl sulfate 3'-phosphohydrolase, EC 3.1.3.7
   H2O + 3'-phosphoadenosine-5'-phosphosulfate ⇌ adenosine 5'-phosphosulfate + phosphate  (intracellular)
   Genes: CNBA3110

6. ATP:sulfate adenylyltransferase, EC 2.7.7.4
   H(+) + ATP + sulfate ⇌ diphosphate(3-) + adenosine 5'-phosphosulfate  (intracellular)
   Genes: CNBH3400

7. ATP:adenylylsulfate 3'-phosphotransferase, EC 2.7.1.25
   H(+) + 3'-phosphoadenosine-5'-phosphosulfate + ADP ⇌ adenosine 5'-phosphosulfate + ATP  (intracellular)
   Genes: CNBA3110

8. ADP:sulfate adenylyltransferase, EC 2.7.7.5
   H(+) + sulfate + ADP ⇌ adenosine 5'-phosphosulfate + phosphate  (intracellular)
   Genes: CNBH3400

9. Adenylylsulfate sulfohydrolase, EC 3.6.2.1
   H2O + adenosine 5'-phosphosulfate ⇌ 2 H(+) + AMP + sulfate  (intracellular)
   Genes: CNBH3400

10. Hydrogen-sulfide:ferredoxin oxidoreductase, EC 1.8.7.1
   8 H(+) + 3 reduced ferredoxin + HSO(3)(-) ⇌ 3 oxidized ferredoxin + 3 H2O + hydrogen sulfide  (intracellular)
   Genes: CNBG0740 or CNBI1330

11. hydrogen-sulfide:acceptor oxidoreductase, EC 1.8.99.1
   3 H2O + hydrogen sulfide + an oxidized electron acceptor ⇌ 6 H(+) + AH2 + HSO(3)(-)  (intracellular)
   Genes: CNBG0740 or CNBI1330